Hydrogen sulfide biosynthesis in Aequorivita viscosa

Class: Sulfur metabolism. Proteins placed by automatic annotation (unreviewed entries).

Sub-pathway: sulfite from sulfate
Step 2 of 3: adenylyl-sulfate kinase (EC 2.7.1.25). Genes: cysC (SAMN04487908_10822, A0A1M6FQ61)
  adenosine 5'-phosphosulfate + ATP = 3'-phosphoadenylyl sulfate + ADP + H(+) [RHEA:24152]
